Pathway: D-Amino acid metabolism - Terribacillus sp. DMT04
KEGG pathway taid00470
Organism: Terribacillus sp. DMT04 (Prokaryotes > Bacteria > Bacilli > Terribacillus)
The steps and any description are KEGG's general ones. This genome's genes are matched to them by orthology.
Class: Metabolism > Metabolism of other amino acids

## Reactions
D-Ornithine <=> 5-Amino-2-oxopentanoic acid. D-Ornithine + 2-Oxo acid <=> 5-Amino-2-oxopentanoic acid + D-Amino acid (R02459, EC 2.6.1.21). Catalysed by D-alanine transaminase: dat (KS242_05315).
D-Arginine <=> 5-Guanidino-2-oxopentanoate. D-Arginine + 2-Oxo acid <=> 5-Guanidino-2-oxopentanoate + D-Amino acid (R02924, EC 2.6.1.21). Catalysed by D-alanine transaminase: dat.
L-Alanine <=> D-Alanine (R00401, EC 5.1.1.1). Catalysed by alanine racemase: alr (KS242_02980).
D-Alanine <=> Pyruvate. D-Alanine + 2-Oxoglutarate <=> Pyruvate + D-Glutamate (R01148, EC 2.6.1.21). Catalysed by D-alanine transaminase: dat.
D-Alanine => D-Alanyl-D-alanine. ATP + 2 D-Alanine <=> ADP + Orthophosphate + D-Alanyl-D-alanine (R01150, EC 6.3.2.4). Catalysed by D-alanine-D-alanine ligase: ddlA (KS242_02670).
D-Alanine <=> Pyruvate. D-Amino acid + Pyruvate <=> 2-Oxo acid + D-Alanine (R01344, EC 2.6.1.21). Catalysed by D-alanine transaminase: dat.
D-Alanine => O-D-Alanyl-poly(ribitol phosphate). ATP + D-Alanine + Poly(ribitol phosphate) <=> AMP + Diphosphate + O-D-Alanyl-poly(ribitol phosphate) (R02718, EC 6.1.1.13). Catalysed by D-alanine--poly(phosphoribitol) ligase subunit 1: dltA (KS242_03775); D-alanine--poly(phosphoribitol) ligase subunit 2: dltC (KS242_03785).
L-Aspartate <=> D-Aspartate (R00491, EC 5.1.1.13). Catalysed by aspartate racemase: KS242_05015.
D-Glutamine => D-Glutamate. D-Glutamine + H2O <=> D-Glutamate + Ammonia (R01579, EC 3.5.1.2). Catalysed by phosphoribosylformylglycinamidine synthase subunit PurQ / glutaminase: purQ (KS242_03970).
D-Glutamate => UDP-N-acetylmuramoyl-L-alanyl-D-glutamate. ATP + UDP-N-acetylmuramoyl-L-alanine + D-Glutamate <=> ADP + Orthophosphate + UDP-N-acetylmuramoyl-L-alanyl-D-glutamate (R02783, EC 6.3.2.9). Catalysed by UDP-N-acetylmuramoylalanine--D-glutamate ligase: murD (KS242_07510).
N-Acetyl-D-glutamate <=> N-Acetyl-L-glutamate (R13097, EC 5.1.1.25). Catalysed by L-Ala-D/L-Glu epimerase / N-acetyl-D-glutamate racemase: KS242_14255.
L-Glutamate <=> D-Glutamate (R00260, EC 5.1.1.3). Catalysed by glutamate racemase: racE (KS242_11350).
D-Phenylalanine <=> Phenylpyruvate. D-Phenylalanine + 2-Oxoglutarate <=> Phenylpyruvate + D-Glutamate (R01582, EC 2.6.1.21). Catalysed by D-alanine transaminase: dat.
LL-2,6-Diaminoheptanedioate <=> meso-2,6-Diaminoheptanedioate (R02735, EC 5.1.1.7). Catalysed by diaminopimelate epimerase: dapF (KS242_12320).
meso-2,6-Diaminoheptanedioate => L-Lysine. meso-2,6-Diaminoheptanedioate <=> L-Lysine + CO2 (R00451, EC 4.1.1.20). Catalysed by diaminopimelate decarboxylase: lysA (KS242_09720).
D-Lysine => 6-Amino-2-oxohexanoate. D-Lysine + 2-Oxo acid <=> 6-Amino-2-oxohexanoate + D-Amino acid (R02851, EC 2.6.1.21). Catalysed by D-alanine transaminase: dat.
